AGORA2 Dermabacter sp HFH0086: Fructose and mannose metabolism
Organism: Dermabacter sp HFH0086
8 reactions and 9 genes.

1. D-Fructose 1-Phosphate D-Glyceraldehyde-3-Phosphate-Lyase (FBA2), EC 4.1.2.13
   D-Fructose 1-phosphate ⇌ Dihydroxyacetone phosphate + D-Glyceraldehyde  (cytosol)
   Genes: HMPREF1484_RS01610
   Rhea 30854; KEGG R02568; MetaNetX MNXR99460

2. Mannose-1-Phosphate Guanylyltransferase (GDP) (MAN1PT2), EC 2.7.7.22
   GDP + H+ + D-Mannose 1-phosphate → GDP-alpha-D-mannose(2-) + phosphate  (cytosol)
   Genes: HMPREF1484_RS10575
   Rhea 12908; KEGG R00883; MetaNetX MNXR101376

3. Alpha-galactosidase (EC 3.2.1.22) (MANA4)
   H2O + mannotriose (beta-1,4) ⇌ D-Galactose + Melibiose  (cytosol)
   Genes: HMPREF1484_RS04360
   MetaNetX MNXR79744

4. Phosphomannomutase (PMANM), EC 5.4.2.8
   D-Mannose 1-phosphate ⇌ D-Mannose 6-phosphate  (cytosol)
   Genes: HMPREF1484_RS10320 or HMPREF1484_RS10530
   Rhea 11143; KEGG R01818; MetaNetX MNXR101729

5. Mannose-6-Phosphate Isomerase (MAN6PI), EC 5.3.1.8
   D-Mannose 6-phosphate ⇌ D-Fructose 6-phosphate  (cytosol)
   Genes: HMPREF1484_RS03610
   KEGG R01819; MetaNetX MNXR101382

6. D-Fructose-6-phosphate D-erythrose-4-phosphate-lyase (F6PE4PL), EC 4.1.2.22
   D-Fructose 6-phosphate + phosphate → Acetyl phosphate + D-Erythrose 4-phosphate + H2O  (cytosol)
   Genes: HMPREF1484_RS05230
   MetaNetX MNXR84793

7. xylose isomerase (XYLI2), EC 5.3.1.5
   D-glucose ⇌ D-Fructose  (cytosol)
   Genes: HMPREF1484_RS03955
   MetaNetX MNXR93649

8. Hexokinase (D-Fructose:ATP) (HEX7), EC 2.7.1.1, 2.7.1.4
   ATP + D-Fructose → ADP + D-Fructose 6-phosphate + H+  (cytosol)
   Genes: HMPREF1484_RS05795
   KEGG R00867; MetaNetX MNXR100614